One subsystem of Lelliottia_amnigena_S31_bc31_testmultiplegenomes (TheMEMOLab/SalmonMicrobialGenomeAtlas_SMGA), a genome-scale metabolic model of Lelliottia amnigena: 4 reactions and 11 genes.

1. 2,3-dihydroxybenzoate adenylate synthase, EC 2.7.7.58
   2,3-Dihydroxybenzoate + ATP + proton → (2,3-Dihydroxybenzoyl)adenylate + Diphosphate  (cytosol)
   Genes: Lelliottia_amnigena_S31_bc31__testmultiplegenomes.RAST.CDS.223 or Lelliottia_amnigena_S31_bc31__testmultiplegenomes.RAST.CDS.224

2. Malonate decarboxylase
   Malonate + proton → Acetate + Carbon dioxide  (cytosol)
   Genes: Lelliottia_amnigena_S31_bc31__testmultiplegenomes.RAST.CDS.2843 or Lelliottia_amnigena_S31_bc31__testmultiplegenomes.RAST.CDS.2839 or Lelliottia_amnigena_S31_bc31__testmultiplegenomes.RAST.CDS.2842 or (Lelliottia_amnigena_S31_bc31__testmultiplegenomes.RAST.CDS.2844 or Lelliottia_amnigena_S31_bc31__testmultiplegenomes.RAST.CDS.2845)

3. NADPH protein-disulfide oxidoreductase
   Nicotinamide adenine dinucleotide phosphate + Protein dithiol ⇌ proton + Nicotinamide adenine dinucleotide phosphate - reduced + Protein disulfide  (cytosol)
   Genes: Lelliottia_amnigena_S31_bc31__testmultiplegenomes.RAST.CDS.1582 or Lelliottia_amnigena_S31_bc31__testmultiplegenomes.RAST.CDS.1581

4. Peptide-methionine thioredoxin-disulfide S-oxidoreductase
   Water + Peptide-L-methionine + Oxidized thioredoxin ⇌ Peptide-L-methionine (R)-S-oxide + Reduced thioredoxin  (cytosol)
   Genes: Lelliottia_amnigena_S31_bc31__testmultiplegenomes.RAST.CDS.4220 or Lelliottia_amnigena_S31_bc31__testmultiplegenomes.RAST.CDS.4221

Subsystem: Others